mosaic variegated aneuploidy syndrome 2
Mus musculus, Rat Genome Database disease ontology annotations

A mosaic variegated aneuploidy syndrome that is characterized by slowly before and after birth and typically normal head size and that has material basis in homozygous or compound heterozygous mutation in the CEP57 gene on chromosome 11q21.

Identifier: DOID:0080142
Synonyms: CEP57-RELATED CONDITION; MVA2
Parent terms: is a autosomal recessive disease; is a mosaic variegated aneuploidy syndrome
Evidence codes: ISO sequence orthology

Genes annotated directly (1):
- Cep57 (centrosomal protein 57): ISO from OMIM; ISO from ClinVar PMID:16199547
